Organism: Bellilinea caldifistulae. Proteins placed by automatic annotation (unreviewed entries).

Sub-pathway: L-serine from 3-phospho-D-glycerate
Step 2 of 3: phosphoserine transaminase (EC 2.6.1.52). Genes: serC (AC812_06000, A0A0P6X7E7)
  O-phospho-L-serine + 2-oxoglutarate = 3-phosphooxypyruvate + L-glutamate [RHEA:14329]
  4-(phosphooxy)-L-threonine + 2-oxoglutarate = (R)-3-hydroxy-2-oxo-4-phosphooxybutanoate + L-glutamate [RHEA:16573]

Pathway: L-serine biosynthesis (amino-acid biosynthesis) in Bellilinea caldifistulae.
